One subsystem of Methylocystis_hirsuta (SergioBordel/ModelsMethanotrophs), a genome-scale metabolic model of Methylocystis hirsuta: 4 reactions and 2 genes.
The model file names no subsystems; reactions are grouped by the subsystem or pathway that their identifiers have in BiGG, VMH, KEGG or MetaCyc, so a group may be only a fragment of its pathway.

reaction | equation | compartment | EC | gene rule | PMID
UDP-N-acetylmuramate:L-alanine ligase (ADP-forming) | ATP + L-Alanine + UDP-MurNAc → ADP + Phosphate + H+ + UDP-N-acetylmuramoyl-L-alanine | cytosol_0 | 6.3.2.8 | - | -
UDP-N-acetylmuramoyl-L-alanine:D-glutamate ligase(ADP-forming) | ATP + D-Glutamate + UDP-N-acetylmuramoyl-L-alanine → ADP + Phosphate + H+ + UDP-N-acetylmuramoyl-L-alanyl-D-glutamate | cytosol_0 | 6.3.2.9 | 369798.4.peg.2128 | -
glutamate racemase | L-Glutamate ⇌ D-Glutamate | cytosol_0 | 5.1.1.3 | - | -
D glutamate hydro lyase cyclizing 5 oxo D proline forming | D-Glutamate ⇌ H2O + 5-Oxo-D-proline | cytosol_0 | 4.2.1.48 | 369798.4.peg.1494 | -

Genes: 369798.4.peg.1494, 369798.4.peg.2128

Subsystem: D-Glutamine and D-glutamate metabolism